Phenylalanine metabolism - Conchiformibius steedae
KEGG pathway cste00360
Organism: Conchiformibius steedae (Prokaryotes > Bacteria > Betaproteobacteria > Conchiformibius)
Derived from the reference map by orthology, which does not show that the pathway is active here.
Only part of this genome's gene assignments is listed here.
Class: Metabolism > Amino acid metabolism

[Reactions]
- Phenylpyruvate <=> L-Phenylalanine. L-Phenylalanine + 2-Oxoglutarate <=> Phenylpyruvate + L-Glutamate (R00694, EC 2.6.1.1, 2.6.1.9). Catalysed by aspartate aminotransferase: H3L98_08230; histidinol-phosphate aminotransferase: H3L98_05240.
- D-Phenylalanine => Phenylpyruvate. D-Phenylalanine + H2O + Quinone <=> Phenylpyruvate + Ammonia + Hydroquinone (R01374, EC 1.4.5.1). Catalysed by D-amino-acid dehydrogenase: H3L98_03780.
